Citrate cycle (TCA cycle) in Megasphaera sp. BL7 & NM10 (metagenomic species pangenome msp_0197)
Subsystem of Gut microbiome atlas model msp_0197, a genome-scale metabolic model of Megasphaera sp. BL7 & NM10 (metagenomic species pangenome msp_0197). It holds 10 reactions.
The model file names no subsystems; reactions are grouped by the subsystem or pathway that their identifiers have in BiGG, VMH, KEGG or MetaCyc, so a group may be only a fragment of its pathway.

1. Oxalosuccinate:NADP+ oxidoreductase (decarboxylating) (rxn00199), EC 1.1.1.42
   H+ + Oxalosuccinate => CO2 + 2-Oxoglutarate  (cytosol)

2. 2-oxoglutarate:ferredoxin oxidoreductase (decarboxylating) (rxn14048), EC 1.2.7.3
   CoA + 2-Oxoglutarate + 2 Oxidizedferredoxin => CO2 + 2 H+ + Succinyl-CoA + 2 Reducedferredoxin  (cytosol)

3. Pyruvate:carbon-dioxide ligase (ADP-forming) (rxn00250), EC 6.4.1.1
   ATP + Pyruvate + H2CO3 <=> ADP + Phosphate + Oxaloacetate + H+  (cytosol)

4. Citrate oxaloacetate-lyase ((pro-3S)-CH2COO- -> acetyl-CoA) (rxn00256), EC 2.3.3.1, 2.3.3.3, 4.1.3.7
   H2O + Acetyl-CoA + Oxaloacetate => CoA + H+ + Citrate  (cytosol)

5. citrate hydro-lyase (rxn00974), EC 4.2.1.3, 4.2.1.4
   Citrate <=> H2O + cis-Aconitate  (cytosol)

6. isocitrate hydro-lyase (rxn01388), EC 4.2.1.3
   Isocitrate <=> H2O + cis-Aconitate  (cytosol)

7. (S)-Malate hydro-lyase (rxn00799), EC 4.2.1.2
   L-Malate <=> H2O + Fumarate  (cytosol)

8. Succinate:ubiquinone oxidoreductase (rxn06109), EC 1.3.5.1
   Succinate + Q <=> Fumarate + QH2  (cytosol)

9. Isocitrate:NADP+ oxidoreductase (decarboxylating) (rxn01387), EC 1.1.1.42
   NADPH + H+ + Oxalosuccinate => NADP + Isocitrate  (cytosol)

10. Isocitrate:NAD+ oxidoreductase (decarboxylating) (rxn00505), EC 1.1.1.41, 1.1.1.286
   NAD + Isocitrate => NADH + CO2 + 2-Oxoglutarate  (cytosol)